Organism: Drosophila navojoa. Proteins placed by automatic annotation (unreviewed entries).

Member: leukotriene-A4 hydrolase (EC 3.3.2.6). Genes: AWZ03_000256 (A0A484C349)
  leukotriene A4 + H2O = leukotriene B4 [RHEA:22324]

Pathway: leukotriene B4 biosynthesis (lipid metabolism) in Drosophila navojoa.
